Pathway: Amino sugar and nucleotide sugar metabolism - Micrococcus sp. KBS0714
KEGG pathway mick00520
Organism: Micrococcus sp. KBS0714 (Prokaryotes > Bacteria > Actinomycetota > Micrococcus)
Genes are placed on KEGG's reference pathway by orthology. The organism may not use every step.
Class: Metabolism > Glycan biosynthesis and metabolism

UDP-MurNAc biosynthesis, Fru-6P => UDP-MurNAc (module M00995, complete in this genome)
1. D-Fructose 6-phosphate => D-Glucosamine 6-phosphate. L-Glutamine + D-Fructose 6-phosphate <=> L-Glutamate + D-Glucosamine 6-phosphate (R00768, EC 2.6.1.16). Catalysed by glutamine---fructose-6-phosphate transaminase (isomerizing): glmS (B1A86_00008380).
2. D-Glucosamine 6-phosphate <=> alpha-D-Glucosamine 1-phosphate. alpha-D-Glucosamine 1-phosphate <=> D-Glucosamine 6-phosphate (R02060, EC 5.4.2.10). Catalysed by phosphoglucosamine mutase: B1A86_00008410.
3. alpha-D-Glucosamine 1-phosphate => N-Acetyl-alpha-D-glucosamine 1-phosphate. Acetyl-CoA + alpha-D-Glucosamine 1-phosphate <=> CoA + N-Acetyl-alpha-D-glucosamine 1-phosphate (R05332, EC 2.3.1.157). Catalysed by bifunctional UDP-N-acetylglucosamine pyrophosphorylase / glucosamine-1-phosphate N-acetyltransferase: glmU (B1A86_00002475).
4. N-Acetyl-alpha-D-glucosamine 1-phosphate => UDP-N-acetyl-alpha-D-glucosamine. UTP + N-Acetyl-alpha-D-glucosamine 1-phosphate <=> Diphosphate + UDP-N-acetyl-alpha-D-glucosamine (R00416, EC 2.7.7.23). Catalysed by bifunctional UDP-N-acetylglucosamine pyrophosphorylase / glucosamine-1-phosphate N-acetyltransferase: glmU.
5. UDP-N-acetyl-alpha-D-glucosamine => UDP-N-acetyl-3-(1-carboxyvinyl)-D-glucosamine. Phosphoenolpyruvate + UDP-N-acetyl-alpha-D-glucosamine <=> UDP-N-acetyl-3-(1-carboxyvinyl)-D-glucosamine + Orthophosphate (R00660, EC 2.5.1.7). Catalysed by UDP-N-acetylglucosamine 1-carboxyvinyltransferase: murA (B1A86_00004310).
6. UDP-N-acetyl-3-(1-carboxyvinyl)-D-glucosamine => UDP-N-acetylmuramate. UDP-N-acetylmuramate + NAD+ <=> UDP-N-acetyl-3-(1-carboxyvinyl)-D-glucosamine + NADH + H+ (R03191, EC 1.3.1.98). Catalysed by UDP-N-acetylmuramate dehydrogenase: B1A86_00008735. Alternatively: UDP-N-acetylmuramate + NADP+ <=> UDP-N-acetyl-3-(1-carboxyvinyl)-D-glucosamine + NADPH + H+ (R03192, EC 1.3.1.98). Catalysed by UDP-N-acetylmuramate dehydrogenase: B1A86_00008735.

UDP-Glc biosynthesis, Glc => UDP-Glc (module M00549, complete in this genome)
1. alpha-D-Glucose => alpha-D-Glucose 6-phosphate. Polyphosphate + alpha-D-Glucose <=> Polyphosphate + alpha-D-Glucose 6-phosphate (R02189, EC 2.7.1.63). Catalysed by polyphosphate glucokinase: B1A86_00006695.
2. alpha-D-Glucose 6-phosphate <=> D-Glucose 1-phosphate. D-Glucose 1-phosphate <=> alpha-D-Glucose 6-phosphate (R00959, EC 5.4.2.2). Catalysed by phosphoglucomutase: B1A86_00000270.
3. D-Glucose 1-phosphate <=> UDP-glucose. UTP + D-Glucose 1-phosphate <=> Diphosphate + UDP-glucose (R00289, EC 2.7.7.9). Catalysed by UTP--glucose-1-phosphate uridylyltransferase: galU (B1A86_00004365).

GDP-Man biosynthesis, Fru-6P => GDP-Man (module M01000, complete in this genome)
1. D-Fructose 6-phosphate <=> D-Mannose 6-phosphate. D-Mannose 6-phosphate <=> D-Fructose 6-phosphate (R00772, EC 5.3.1.8). Catalysed by mannose-6-phosphate isomerase: manA (B1A86_00002360).
2. D-Mannose 6-phosphate <=> D-Mannose 1-phosphate (R01818, EC 5.4.2.8). Catalysed by phosphomannomutase: B1A86_00001480, B1A86_00002680.
3. D-Mannose 1-phosphate <=> GDP-mannose. GTP + D-Mannose 1-phosphate <=> Diphosphate + GDP-mannose (R00885, EC 2.7.7.13). Catalysed by mannose-1-phosphate guanylyltransferase: B1A86_00002175.

Further reactions
UDP-glucose => UDP-glucuronate. UDP-glucose + H2O + 2 NAD+ <=> UDP-glucuronate + 2 NADH + 2 H+ (R00286, EC 1.1.1.22). Catalysed by UDPglucose 6-dehydrogenase: B1A86_00004290.
UDP-glucose <=> UDP-alpha-D-galactose (R00291, EC 5.1.3.2). Catalysed by UDP-glucose 4-epimerase: galE (B1A86_00008385), B1A86_00008310.
D-Glucosamine 6-phosphate => D-Fructose 6-phosphate. D-Glucosamine 6-phosphate + H2O <=> D-Fructose 6-phosphate + Ammonia (R00765, EC 3.5.99.6). Catalysed by glucosamine-6-phosphate deaminase: nagB (B1A86_00004140).
UDP-N-acetyl-alpha-D-glucosamine <=> UDP-N-acetyl-D-mannosamine (R00420, EC 5.1.3.14). Catalysed by UDP-N-acetylglucosamine 2-epimerase (non-hydrolysing): B1A86_00004470.
N-Acetyl-D-glucosamine 6-phosphate => D-Glucosamine 6-phosphate. N-Acetyl-D-glucosamine 6-phosphate + H2O <=> D-Glucosamine 6-phosphate + Acetate (R02059, EC 3.5.1.25). Catalysed by N-acetylglucosamine-6-phosphate deacetylase: B1A86_00004145.
D-Glucose 1-phosphate <=> ADP-glucose. ATP + D-Glucose 1-phosphate <=> Diphosphate + ADP-glucose (R00948, EC 2.7.7.27). Catalysed by glucose-1-phosphate adenylyltransferase: B1A86_00001400, glgC (B1A86_00005770).
D-Fructose => D-Fructose 6-phosphate. ATP + D-Fructose <=> ADP + D-Fructose 6-phosphate (R00760, EC 2.7.1.4). Catalysed by fructokinase: B1A86_00000210.

Other genes on the map
wecC (B1A86_00004410): UDP-N-acetyl-D-mannosamine dehydrogenase [K02472; EC 1.1.1.336]
B1A86_00004425: N-acetyltransferase [K13018; EC 2.3.1.201]
B1A86_00002525: acylneuraminate cytidylyltransferase family protein [K18431; EC 2.7.7.82]

Modules complete in this genome
UDP-Glc biosynthesis, Glc => UDP-Glc (M00549)
UDP-GlcNAc biosynthesis, prokaryotes, Fru-6P => UDP-GlcNAc (M00909)
UDP-MurNAc biosynthesis, Fru-6P => UDP-MurNAc (M00995)
GDP-Man biosynthesis, Fru-6P => GDP-Man (M01000)
